Riboflavin metabolism - Paeniglutamicibacter sp. Y32M11
KEGG pathway paey00740
Organism: Paeniglutamicibacter sp. Y32M11 (Prokaryotes > Bacteria > Actinomycetota > Paeniglutamicibacter)
Projected from a reference pathway through KEGG orthologs, so not all of it need apply to this organism.
Class: Metabolism > Metabolism of cofactors and vitamins

[Riboflavin biosynthesis, plants and bacteria, GTP => riboflavin/FMN/FAD (module M00125, partly present)]
(1) GTP => 2,5-Diamino-6-(5-phospho-D-ribosylamino)pyrimidin-4(3H)-one. GTP + 4 H2O <=> Formate + 2,5-Diamino-6-(5-phospho-D-ribosylamino)pyrimidin-4(3H)-one + 2 Orthophosphate (R00425, EC 3.5.4.25). Catalysed by 3,4-dihydroxy 2-butanone 4-phosphate synthase / GTP cyclohydrolase II: ribB (KUF55_07165).
(2) 2,5-Diamino-6-(5-phospho-D-ribosylamino)pyrimidin-4(3H)-one => 5-Amino-6-(5'-phosphoribosylamino)uracil. 2,5-Diamino-6-(5-phospho-D-ribosylamino)pyrimidin-4(3H)-one + H2O <=> 5-Amino-6-(5'-phosphoribosylamino)uracil + Ammonia (R03459, EC 3.5.4.26). Catalysed by diaminohydroxyphosphoribosylaminopyrimidine deaminase / 5-amino-6-(5-phosphoribosylamino)uracil reductase: ribD (KUF55_07155).
(3) 5-Amino-6-(5'-phosphoribosylamino)uracil => 5-Amino-6-(5'-phospho-D-ribitylamino)uracil. 5-Amino-6-(5'-phospho-D-ribitylamino)uracil + NADP+ <=> 5-Amino-6-(5'-phosphoribosylamino)uracil + NADPH + H+ (R03458, EC 1.1.1.193). Catalysed by diaminohydroxyphosphoribosylaminopyrimidine deaminase / 5-amino-6-(5-phosphoribosylamino)uracil reductase: ribD.
(4) 5-Amino-6-(5'-phospho-D-ribitylamino)uracil => 5-Amino-6-(1-D-ribitylamino)uracil. Reaction R07280. No gene is listed for this step.
(5) New starting compound: D-Ribulose 5-phosphate => L-3,4-Dihydroxybutan-2-one 4-phosphate. D-Ribulose 5-phosphate <=> L-3,4-Dihydroxybutan-2-one 4-phosphate + Formate (R07281, EC 4.1.99.12). Catalysed by 3,4-dihydroxy 2-butanone 4-phosphate synthase / GTP cyclohydrolase II: ribB.
(6) 5-Amino-6-(1-D-ribitylamino)uracil + L-3,4-Dihydroxybutan-2-one 4-phosphate => 6,7-Dimethyl-8-(D-ribityl)lumazine. 5-Amino-6-(1-D-ribitylamino)uracil + L-3,4-Dihydroxybutan-2-one 4-phosphate <=> 6,7-Dimethyl-8-(D-ribityl)lumazine + 2 H2O + Orthophosphate (R04457, EC 2.5.1.78). Catalysed by 6,7-dimethyl-8-ribityllumazine synthase: ribH (KUF55_07170).
(7) 6,7-Dimethyl-8-(D-ribityl)lumazine => Riboflavin. 2 6,7-Dimethyl-8-(D-ribityl)lumazine <=> Riboflavin + 5-Amino-6-(1-D-ribitylamino)uracil (R00066, EC 2.5.1.9). Catalysed by riboflavin synthase: KUF55_07160.
(8) Riboflavin => FMN. ATP + Riboflavin <=> ADP + FMN (R00549, EC 2.7.1.26). Catalysed by riboflavin kinase / FMN adenylyltransferase: KUF55_05010.
(9) FMN => FAD. ATP + FMN <=> Diphosphate + FAD (R00161, EC 2.7.7.2). Catalysed by riboflavin kinase / FMN adenylyltransferase: KUF55_05010.

[Further reactions]
* FMN => Reduced FMN. Reduced FMN + NADP+ <=> FMN + NADPH + H+ (R05706, EC 1.5.1.38). Catalysed by FMN reductase: KUF55_03330.
* Prenol => Dimethylallyl phosphate. Prenol + ATP <=> Dimethylallyl phosphate + ADP (R12897, EC 2.7.1.-). Catalysed by hydroxyethylthiazole kinase: thiM (KUF55_00245).
